# Notch signaling pathway - Solea solea (common sole)
KEGG pathway ssoe04330
Organism: Solea solea (common sole) (Eukaryotes > Animals > Fishes > other Teleostei)
Genes are placed on KEGG's reference pathway by orthology. The organism may not use every step.
Class: Environmental Information Processing > Signal transduction

[Interactions and regulation (reference wiring, genes placed by orthology)]
- rfng group (rfng, mfng, lfng, 131467323 [FNG]) activates and inhibits notch1a group (notch1a, notch1b, notch2, notch3).
- notch1a group activates dtx4a group (dtx4a, dtx2, dtx3lb.3, dtx1, dtx3, si:dkey-3h3.3, 131467054 [DTX], 131468720 [DTX]).
- notch1a group is linked to rbpjb/rbpjl/rbpja via Notch intracellular domain.
- rbpjb/rbpjl/rbpja induces expression of hes1/hes4/131466233 [HES1] and hey2 group (hey2, heyl, hey1, 131471470 [HEY]).
- rbpjb/rbpjl/rbpja binds snw1.
- dll4 group (dll4, dlb, dld, dlc, dla, 131444579 [DLL]) activates notch1a group.
- jag2b/131444681 [JAG2] activates and inhibits notch1a group.
- adam17b/adam17a activates notch1a group.
- numb/numbl inhibits notch1a group.
- itcha/itchb inhibits notch1a group by ubiquitination.
- The complex of aph1b + psen1/psen2 + psenen + ncstn activates notch1a group.
- ep300a group (ep300a, crebbpa, crebbpb, ep300b, kat2b, kat2a) activates rbpjb/rbpjl/rbpja.
- 131458268 [DVL] inhibits notch1a group.
- spen/si:ch1073-335m2.2 inhibits rbpjb/rbpjl/rbpja.
- The complex of hdac1/131444222 [HDAC1_2]/131444858 [HDAC1_2] + ctbp2l group (ctbp2l, ctbp1, 131472543 [CTBP], 131474056 [CTBP]) inhibits rbpjb/rbpjl/rbpja.
- hes1/hes4/131466233 [HES1] inhibits rbpjb/rbpjl/rbpja.
- The complex of hdac1/131444222 [HDAC1_2]/131444858 [HDAC1_2] + tle2b inhibits rbpjb/rbpjl/rbpja.
- The complex of hdac1/131444222 [HDAC1_2]/131444858 [HDAC1_2] + cirsr + ncor2 inhibits rbpjb/rbpjl/rbpja.
- atxn1a group (atxn1a, atxn1l, zmp:0000000926, 131460229 [ATXN1], 131471446 [ATXN1]) inhibits rbpjb/rbpjl/rbpja.

[Genes]
- 131458268: segment polarity protein dishevelled homolog DVL-3-like [K02353]
- notch1a (131446051): Notch 1 [K02599]
- notch1b (131464128): Notch 1 [K02599]
- ctbp2l (131448304): (RefSeq) C-terminal binding protein 2, like isoform X1 [K04496; EC 1.1.1.428]
- ctbp1 (131472128): (RefSeq) C-terminal-binding protein 1 isoform X1 [K04496; EC 1.1.1.428]
- 131472543: C-terminal-binding protein 1 isoform X1 [K04496; EC 1.1.1.428]
- 131474056: histone-lysine N-methyltransferase 2D-like isoform X1 [K04496; EC 1.1.1.428]
- tle2b (131465235): transducin-like enhancer protein 4 isoform X1 [K04497]
- ep300a (131448184): (RefSeq) histone acetyltransferase p300 isoform X1 [K04498; EC 2.3.1.48]
- crebbpa (131466865): (RefSeq) CREB-binding protein isoform X1 [K04498; EC 2.3.1.48]
- crebbpb (131475000): (RefSeq) CREB binding protein b isoform X1 [K04498; EC 2.3.1.48]
- ep300b (131475316): (RefSeq) histone acetyltransferase p300 isoform X1 [K04498; EC 2.3.1.48]
- psen1 (131445079): presenilin 1 [K04505; EC 3.4.23.-]
- psen2 (131466682): presenilin 2 [K04522; EC 3.4.23.-]
- itcha (131461057): (RefSeq) itchy E3 ubiquitin protein ligase a [K05632; EC 2.3.2.26]
- itchb (131468667): (RefSeq) itchy E3 ubiquitin protein ligase b [K05632; EC 2.3.2.26]
- rfng (131448667): (RefSeq) beta-1,3-N-acetylglucosaminyltransferase radical fringe [K05948; EC 2.4.1.222]
- mfng (131466484): (RefSeq) beta-1,3-N-acetylglucosaminyltransferase manic fringe [K05948; EC 2.4.1.222]
- 131467323: beta-1,3-N-acetylglucosaminyltransferase lunatic fringe-like [K05948; EC 2.4.1.222]
- lfng (131475919): (RefSeq) beta-1,3-N-acetylglucosaminyltransferase lunatic fringe [K05948; EC 2.4.1.222]
- dll4 (131444195): delta [K06051]
- 131444579: delta [K06051]
- dlb (131458339): delta [K06051]
- dld (131459190): delta [K06051]
- dlc (131463121): delta [K06051]
- dla (131467652): delta [K06051]
- rbpjb (131455985): recombining binding protein suppressor of hairless [K06053]
- rbpjl (131461228): recombining binding protein suppressor of hairless [K06053]
- rbpja (131466450): recombining binding protein suppressor of hairless [K06053]
- hes1 (131465128): hairy and enhancer of split 1 [K06054]
- 131466233: hairy and enhancer of split 1 [K06054]
- hes4 (131468606): hairy and enhancer of split 1 [K06054]
- numb (131444543): numb [K06057]
- numbl (131462619): numb [K06057]
- dtx4a (131457226): (RefSeq) E3 ubiquitin-protein ligase DTX4a [K06058; EC 2.3.2.27]
- dtx2 (131458250): (RefSeq) probable E3 ubiquitin-protein ligase DTX2 [K06058; EC 2.3.2.27]
- dtx3lb.3 (131460595): (RefSeq) LOW QUALITY PROTEIN: E3 ubiquitin-protein ligase DTX3L [K06058; EC 2.3.2.27]
- dtx1 (131463596): (RefSeq) E3 ubiquitin-protein ligase DTX1 isoform X1 [K06058; EC 2.3.2.27]
- si:dkey-3h3.3 (131464675): (RefSeq) uncharacterized protein si:dkey-3h3.3 [K06058; EC 2.3.2.27]
- 131467054: E3 ubiquitin-protein ligase DTX1-like isoform X1 [K06058; EC 2.3.2.27]
- 131468720: probable E3 ubiquitin-protein ligase DTX3 [K06058; EC 2.3.2.27]
- dtx3 (131468835): (RefSeq) probable E3 ubiquitin-protein ligase DTX3 isoform X1 [K06058; EC 2.3.2.27]
- adam17b (131443396): (RefSeq) disintegrin and metalloproteinase domain-containing protein 17 isoform X1 [K06059; EC 3.4.24.86]
- adam17a (131444677): (RefSeq) disintegrin and metalloproteinase domain-containing protein 17a isoform X1 [K06059; EC 3.4.24.86]
- kat2b (131447215): (RefSeq) histone acetyltransferase KAT2B [K06062; EC 2.3.1.48]
- kat2a (131475006): (RefSeq) histone acetyltransferase KAT2A [K06062; EC 2.3.1.48]
- snw1 (131444197): (RefSeq) SNW domain-containing protein 1 [K06063]
- ncor2 (131463397): nuclear receptor co-repressor 2 [K06065]
- cirsr (131445197): CBF1 interacting corepressor [K06066]
- 131444222: histone deacetylase 2 isoform X1 [K06067; EC 3.5.1.98]
- 131444858: probable histone deacetylase 1-B isoform X1 [K06067; EC 3.5.1.98]
- hdac1 (131447153): (RefSeq) histone deacetylase 1 isoform X1 [K06067; EC 3.5.1.98]
- psenen (131470961): presenilin enhancer 2 [K06170]
- ncstn (131469206): nicastrin [K06171]
- aph1b (131459842): gamma-secretase subunit APH-1 [K06172]
- hey2 (131443247): hairy and enhancer of split related with YRPW motif [K09091]
- heyl (131447028): hairy and enhancer of split related with YRPW motif [K09091]
- hey1 (131447356): hairy and enhancer of split related with YRPW motif [K09091]
- 131471470: hairy and enhancer of split related with YRPW motif [K09091]
- notch2 (131465284): Notch 2 [K20994]
- notch3 (131474931): Notch 3 [K20995]
- jag2b (131443846): jagged-2 [K21635]
- 131444681: jagged-2 [K21635]
- atxn1a (131447235): ataxin-1 [K23616]
- atxn1l (131459621): ataxin-1 [K23616]
- 131460229: ataxin-1 [K23616]
- zmp:0000000926 (131469039): ataxin-1 [K23616]
- 131471446: ataxin-1 [K23616]
- si:ch1073-335m2.2 (131460419): Msx2-interacting protein [K25100]
- spen (131468139): Msx2-interacting protein [K25100]
